Phytic acid biosynthesis (lipid-independent)

Organism: Triticum spelta subsp. spelta
Source: Plant Reactome R-TSP-1119434; GO: obsolete myo-inositol hexakisphosphate biosynthetic process, lipid-independent (GO:0033548)

Inferred computationally, by protein orthology, from the curated rice pathway; names of forms and residue numbers follow that pathway's proteins.

Part of: Phytic acid biosynthesis

Steps, following the curated links (steps without a link are placed after those that make their inputs):

Step 1: Conversion of Glu-6P into Inositol-3P
Reaction: Glc6P → I3P
Takes place in: cytosol
Catalysed by: Homologues of MIPS1, inositol-3-phosphate synthase activity (EC 5.5.1.4)
Where:
  Glc6P = D-glucopyranose 6-phosphate
  I3P = 1D-myo-inositol 3-phosphate
  Homologues of MIPS1 = any of TraesTSP4D01G282900, TraesTSP4A01G039400, TraesTSP4B01G284700
Leads to: step 4

Step 2: Conversion of Inositol-3P into Myo-Inositol
Reaction: I3P + H2O → Ins + Pi
Takes place in: cytosol
Catalysed by: Homologues of IMP-1, inositol monophosphate 1-phosphatase activity (EC 3.1.3.25)
Where:
  Ins = myo-inositol
  Homologues of IMP-1 = any of TraesTSP4B01G165800, TraesTSP4A01G170900, TraesTSP4D01G160100

Step 3: Conversion of Myo-Inositol into Inositol-3P
Reaction: Ins + ATP → I3P + ADP
Takes place in: cytosol
Catalysed by: Homologues of MIK, inositol 3-kinase activity (EC 2.7.1.64)
Where:
  Homologues of MIK = any of TraesTSP2A01G253100, TraesTSP2D01G259500, TraesTSP2B01G277500
Leads to: step 4

Step 4: Conversion of Inositol-3P into InsP2
Reaction: I3P + ATP → I(3,4)P2 + ADP
Takes place in: cytosol
Catalysed by: Homologues of 2-PGK, obsolete 2-phosphoglycerate kinase activity (EC 2.7.2)
Where:
  I(3,4)P2 = 1D-myo-inositol 3,4-bisphosphate
  Homologues of 2-PGK = any of TraesTSP6B01G473900, TraesTSP6D01G409100, TraesTSP6A01G383100, TraesTSP3A01G379500, TraesTSP3D01G379100, TraesTSP3B01G421900

Step 5: Conversion of InsP3 into InsP4
Reaction: I(3,4,6)P3 + ATP → I(3,4,5,6)P4 + ADP
Takes place in: cytosol
Catalysed by: ITPK, inositol-1,3,4-trisphosphate 5-kinase activity (EC 2.7.1.159)
Where:
  I(3,4,6)P3 = 1D-myo-inositol 3,4,6-trisphosphate
  I(3,4,5,6)P4 = 1D-myo-inositol 3,4,5,6-tetrakisphosphate(8-)
  ITPK = any of Homologues of ITPK2, Homologues of ITPK3, Homologues of ITPK4, Homologues of ITPK5, Homologues of ITPK6
  Homologues of ITPK2 = any of TraesTSP4D01G251400, TraesTSP4A01G070700, TraesTSP4B01G251800
  Homologues of ITPK3 = any of TraesTSP4A01G268300, TraesTSP4B01G059800, TraesTSP4D01G059900
  Homologues of ITPK4 = any of TraesTSP7D01G179600, TraesTSP7B01G064200, TraesTSP7A01G169200
  Homologues of ITPK5 = any of TraesTSP1B01G220600, TraesTSP1A01G217000, TraesTSP1D01G220900
  Homologues of ITPK6 = any of TraesTSP5A01G321100, TraesTSP5D01G337100, TraesTSP5B01G332300
Leads to: step 6

Step 6: Conversion of InsP4 into InsP5
Reaction: I(3,4,5,6)P4 + ATP → I(1,3,4,5,6)P5 + ADP
Takes place in: cytosol
Catalysed by: ITPK, inositol-3,4,5,6-tetrakisphosphate 1-kinase activity (EC 2.7.1.134)
Where:
  I(1,3,4,5,6)P5 = myo-inositol 1,3,4,5,6-pentakisphosphate(10-)
Leads to: step 7

Step 7: Conversion of InsP5 to phytate
Reaction: I(1,3,4,5,6)P5 + ATP → IP6 + ADP
Takes place in: cytosol
Catalysed by: Homologues of IPK2, inositol-1,2,3,4,6-pentakisphosphate 5-kinase activity (EC 2.7.1.140)
Where:
  IP6 = myo-inositol hexakisphosphate(12-)
  Homologues of IPK2 = any of TraesTSP7B01G351200, TraesTSP7A01G460600, TraesTSP7D01G458800

Members (33): TraesTSP1A01G217000, TraesTSP1B01G220600, TraesTSP1D01G220900, TraesTSP2A01G253100, TraesTSP2B01G277500, TraesTSP2D01G259500, TraesTSP3A01G379500, TraesTSP3B01G421900, TraesTSP3D01G379100, TraesTSP4A01G039400, TraesTSP4A01G070700, TraesTSP4A01G170900, TraesTSP4A01G268300, TraesTSP4B01G059800, TraesTSP4B01G165800, TraesTSP4B01G251800, TraesTSP4B01G284700, TraesTSP4D01G059900, TraesTSP4D01G160100, TraesTSP4D01G251400, TraesTSP4D01G282900, TraesTSP5A01G321100, TraesTSP5B01G332300, TraesTSP5D01G337100, TraesTSP6A01G383100, TraesTSP6B01G473900, TraesTSP6D01G409100, TraesTSP7A01G169200, TraesTSP7A01G460600, TraesTSP7B01G064200, TraesTSP7B01G351200, TraesTSP7D01G179600, TraesTSP7D01G458800